2-deoxy-α-D-ribose 1-phosphate degradation

Organism: Streptococcus thermophilus CBC-S77
Source: Streptococcus_thermophilus_CBC_S77_PGDB PathoLogic 1.0 (computationally predicted pathway/genome database)

Identifier: PWY-7180
Pathway class: Sugar Degradation
Part of: superpathway of purine deoxyribonucleosides degradation
Linked pathways: 2-deoxy-α-D-ribose 1-phosphate -> purine deoxyribonucleosides degradation I
Evidence: computational

Reactions in order:
1. 2-deoxy-α-D-ribose 1-phosphate => 2-deoxy-D-ribose 5-phosphate (EC 5.4.2.7; D-PPENTOMUT-RXN)
   enzyme: Phosphopentomutase, encoded by deoB (NDNNOAAD_01442)
2. 2-deoxy-D-ribose 5-phosphate => D-glyceraldehyde 3-phosphate + acetaldehyde (EC 4.1.2.4; DEOXYRIBOSE-P-ALD-RXN)
   no enzyme is linked to this step in the database
3. acetaldehyde + coenzyme A + NAD+ <=> acetyl-CoA + NADH + H+ (EC 1.2.1.10; ACETALD-DEHYDROG-RXN)
   no enzyme is linked to this step in the database

Genes (1): deoB
